Arginine biosynthesis - Pseudarthrobacter oxydans
KEGG pathway pok00220
Organism: Pseudarthrobacter oxydans (Prokaryotes > Bacteria > Actinomycetota > Pseudarthrobacter)
The steps and any description are KEGG's general ones. This genome's genes are matched to them by orthology.
Class: Metabolism > Amino acid metabolism

## Ornithine biosynthesis, glutamate => ornithine (module M00028, complete in this genome)
(1) L-Glutamate => N-Acetyl-L-glutamate. Acetyl-CoA + L-Glutamate <=> CoA + N-Acetyl-L-glutamate (R00259, EC 2.3.1.1). Catalysed by amino-acid N-acetyltransferase: SMD14_01605; glutamate N-acetyltransferase / amino-acid N-acetyltransferase: argJ (SMD14_07660); N-acetylglutamate synthase: SMD14_10775.
(2) N-Acetyl-L-glutamate => N-Acetyl-L-glutamate 5-phosphate. ATP + N-Acetyl-L-glutamate <=> ADP + N-Acetyl-L-glutamate 5-phosphate (R02649, EC 2.7.2.8). Catalysed by acetylglutamate kinase: argB (SMD14_07665).
(3) N-Acetyl-L-glutamate 5-phosphate => N-Acetyl-L-glutamate 5-semialdehyde. N-Acetyl-L-glutamate 5-semialdehyde + Orthophosphate + NADP+ <=> N-Acetyl-L-glutamate 5-phosphate + NADPH + H+ (R03443, EC 1.2.1.38). Catalysed by N-acetyl-gamma-glutamyl-phosphate reductase: argC (SMD14_07655).
(4) N-Acetyl-L-glutamate 5-semialdehyde => N-Acetylornithine. N-Acetylornithine + 2-Oxoglutarate <=> N-Acetyl-L-glutamate 5-semialdehyde + L-Glutamate (R02283, EC 2.6.1.11). Catalysed by acetylornithine/N-succinyldiaminopimelate aminotransferase: SMD14_07670.
(5) N-Acetylornithine => L-Ornithine. N-Acetylornithine + H2O <=> Acetate + L-Ornithine (R00669, EC 3.5.1.16). Catalysed by acetylornithine deacetylase: SMD14_00250, SMD14_01000. Alternatively: N-Acetylornithine + L-Glutamate <=> L-Ornithine + N-Acetyl-L-glutamate (R02282, EC 2.3.1.35). Catalysed by glutamate N-acetyltransferase / amino-acid N-acetyltransferase: argJ.

## Arginine biosynthesis, ornithine => arginine (module M00844, complete in this genome)
(1) Carbamoyl phosphate + L-Ornithine => L-Citrulline. Carbamoyl phosphate + L-Ornithine <=> Orthophosphate + L-Citrulline (R01398, EC 2.1.3.3). Catalysed by ornithine carbamoyltransferase: argF (SMD14_07675).
(2) L-Citrulline + L-Aspartate => N-(L-Arginino)succinate. ATP + L-Citrulline + L-Aspartate <=> AMP + Diphosphate + N-(L-Arginino)succinate (R01954, EC 6.3.4.5). Catalysed by argininosuccinate synthase: SMD14_07685.
(3) N-(L-Arginino)succinate => L-Arginine + Fumarate. N-(L-Arginino)succinate <=> Fumarate + L-Arginine (R01086, EC 4.3.2.1). Catalysed by argininosuccinate lyase: argH (SMD14_07690).

## Ornithine-ammonia cycle (module M00978, partly present)
(1) Ammonia => L-Glutamine. ATP + L-Glutamate + Ammonia <=> ADP + Orthophosphate + L-Glutamine (R00253, EC 6.3.1.2). Catalysed by glutamine synthetase: SMD14_05590, glnA (SMD14_08145), glnA (SMD14_08165).
(2) L-Glutamine => Carbamoyl phosphate. 2 ATP + L-Glutamine + HCO3- + H2O <=> 2 ADP + Orthophosphate + L-Glutamate + Carbamoyl phosphate (R00575, EC 6.3.5.5). Catalysed by carbamoyl-phosphate synthase large subunit: carB (SMD14_10625); carbamoyl-phosphate synthase small subunit: carA (SMD14_10630).
(3) Carbamoyl phosphate => L-Citrulline. Reaction R01398 (argF), as in step 1 of module M00844.
(4) L-Citrulline => N-(L-Arginino)succinate. Reaction R01954 (SMD14_07685), as in step 2 of module M00844.
(5) N-(L-Arginino)succinate => L-Arginine. Reaction R01086 (argH), as in step 3 of module M00844.
(6) L-Arginine => CO2 + Ammonia. Reaction R13308. No gene is listed for this step.

## Further reactions
N-Acetyl-L-citrulline => L-Citrulline. N-Acetyl-L-citrulline + H2O <=> Acetate + L-Citrulline (R09107, EC 3.5.1.16). Catalysed by acetylornithine deacetylase: SMD14_00250, SMD14_01000.
L-Glutamate <=> Ammonia. L-Glutamate + NAD+ + H2O <=> 2-Oxoglutarate + Ammonia + NADH + H+ (R00243, EC 1.4.1.2). Catalysed by glutamate dehydrogenase: SMD14_13235.
L-Glutamate <=> Ammonia. L-Glutamate + NADP+ + H2O <=> 2-Oxoglutarate + Ammonia + NADPH + H+ (R00248, EC 1.4.1.4). Catalysed by glutamate dehydrogenase (NADP+): gdhA (SMD14_18605).
L-Glutamine => Ammonia. L-Glutamine + H2O <=> L-Glutamate + Ammonia (R00256, EC 3.5.1.2, 6.3.5.5). Catalysed by glutaminase: SMD14_03415; carbamoyl-phosphate synthase large subunit: carB; carbamoyl-phosphate synthase small subunit: carA; phosphoribosylformylglycinamidine synthase subunit PurQ / glutaminase: purQ (SMD14_02875).
Urea <=> Urea-1-carboxylate. ATP + Urea + HCO3- <=> ADP + Orthophosphate + Urea-1-carboxylate (R00774, EC 6.3.4.6). Catalysed by urea/guanidine carboxylase: uca (SMD14_01560).
Urea-1-carboxylate => CO2. Urea-1-carboxylate + H2O <=> 2 CO2 + 2 Ammonia (R00005, EC 3.5.1.54). Catalysed by allophanate hydrolase: atzF (SMD14_01565).
Urea => Ammonia + HCO3-. Urea + 2 H2O <=> HCO3- + 2 Ammonia (R13420, EC 3.5.1.5). Catalysed by urease subunit alpha: ureC (SMD14_01805); urease subunit beta: SMD14_01800; urease subunit gamma: SMD14_01795.
2-Oxoglutarate => L-Glutamate. L-Alanine + 2-Oxoglutarate <=> Pyruvate + L-Glutamate (R00258, EC 2.6.1.2). Catalysed by alanine-synthesizing transaminase: SMD14_13860, SMD14_19870.
2-Oxoglutarate => L-Glutamate. L-Aspartate + 2-Oxoglutarate <=> Oxaloacetate + L-Glutamate (R00355, EC 2.6.1.1). Catalysed by aspartate aminotransferase: SMD14_07315, SMD14_14630.

## Modules complete in this genome
Ornithine biosynthesis, glutamate => ornithine (M00028)
Arginine biosynthesis, ornithine => arginine (M00844)
